Organism: Microbacterium oxydans. Proteins placed by automatic annotation (unreviewed entries).

Sub-pathway: GMP from XMP (L-Gln route)
Step 1 of 1: GMP synthase (glutamine-hydrolyzing) (EC 6.3.5.2). Genes: guaA (RS83_01987, A0A0F0L896)
  XMP + L-glutamine + ATP + H2O = GMP + L-glutamate + AMP + diphosphate + 2 H(+) [RHEA:11680]

Pathway: GMP biosynthesis (purine metabolism) in Microbacterium oxydans.
